Protein lipoylation via endogenous pathway in Saonia flava

Class: Protein modification. Proteins placed by automatic annotation (unreviewed entries).

Sub-pathway: protein N(6)-(lipoyl)lysine from octanoyl-[acyl-carrier-protein]
Step 1 of 2: lipoyl(octanoyl) transferase (EC 2.3.1.181). Genes: lipB (GGR42_003355, A0A846R087)
  octanoyl-[ACP] + L-lysyl-[protein] = N(6)-octanoyl-L-lysyl-[protein] + holo-[ACP] + H(+) [RHEA:17665]
Step 2 of 2: lipoyl synthase (EC 2.8.1.8). Genes: lipA (GGR42_001187, A0A846QYL6)
  [[Fe-S] cluster scaffold protein carrying a second [4Fe-4S](2+) cluster] + N(6)-octanoyl-L-lysyl-[protein] + 2 oxidized [2Fe-2S]-[ferredoxin] + 2 S-adenosyl-L-methionine + 4 H(+) = [[Fe-S] cluster scaffold protein] + N(6)-[(R)-dihydrolipoyl]-L-lysyl-[protein] + 4 Fe(3+) + 2 hydrogen sulfide + 2 5'-deoxyadenosine + 2 L-methionine + 2 reduced [2Fe-2S]-[ferredoxin] [RHEA:16585]
